Insulin secretion - Sarcophilus harrisii (Tasmanian devil)
KEGG pathway shr04911
Organism: Sarcophilus harrisii (Tasmanian devil) (Eukaryotes > Animals > Mammals > other Metatheria)
Derived from the reference map by orthology, which does not show that the pathway is active here.
Class: Organismal Systems > Endocrine system

Interactions and regulation (reference wiring, genes placed by orthology):
ATP inhibits TRPM4 and ABCC8.
Calcium cation activates CAMK2D group (CAMK2D, CAMK2G, CAMK2B, CAMK2A).
GCG activates GLP1R.
GLP1R activates GNAS.
GNAS activates ADCY1 group (ADCY1, ADCY2, ADCY3, ADCY4, ADCY6, ADCY7, ADCY8, ADCY9).
ADCY1 group activates 3',5'-Cyclic AMP.
3',5'-Cyclic AMP activates PRKACA group (PRKACA, PRKACB, 100913731 [PKA], 100929360 [PKA]) and RAPGEF4.
PRKACA group activates CREB1 group (CREB1, ATF2, ATF4, CREB3L1, CREB3, CREB3L3, CREB3L4, CREB3L2, CREB5, ATF6B), CACNA1D group (CACNA1D, CACNA1F, CACNA1S, 100926503 [CACNA1C]), PDX1 and ITPR3.
PRKACA group inhibits ABCC8.
RAPGEF4 activates the complex of RIMS2 + PCLO and RYR2.
RAPGEF4 inhibits ABCC8.
The complex of RIMS2 + PCLO activates RAB3A.
GIP activates GPR119.
GPR119 activates GNAS.
ADCYAP1 activates ADCYAP1R1.
ADCYAP1R1 activates GNAS and GNAQ/GNA11.
GNAQ/GNA11 activates PLCB3 group (PLCB3, PLCB2, PLCB4, PLCB1).
PLCB3 group activates D-myo-Inositol 1,4,5-trisphosphate and Diacylglycerol.
D-myo-Inositol 1,4,5-trisphosphate activates ITPR3.
Diacylglycerol activates PRKCA/PRKCB/PRKCG.
CCK activates CCKAR.
CCKAR activates GNAQ/GNA11.
Acetylcholine activates CHRM3.
CHRM3 activates GNAQ/GNA11.
Fatty acid activates FFAR1.
FFAR1 activates GNAQ/GNA11.

Genes:
SLC2A1 (100915589): solute carrier family 2, facilitated glucose transporter member 1 [K07299]
SLC2A2 (100923865): solute carrier family 2, facilitated glucose transporter member 2 [K07593]
GCK (100918168): hexokinase-4 [K12407; EC 2.7.1.2]
TRPM4 (100926654): transient receptor potential cation channel subfamily M member 4 [K04979]
ATP1A2 (100914130): sodium/potassium-transporting ATPase subunit alpha-2 [K01539; EC 7.2.2.13]
100918637: sodium/potassium-transporting ATPase subunit alpha-2-like isoform X2 [K01539; EC 7.2.2.13]
ATP1A3 (100922123): sodium/potassium-transporting ATPase subunit alpha-3 [K01539; EC 7.2.2.13]
ATP1A1 (100928210): sodium/potassium-transporting ATPase subunit alpha-1 [K01539; EC 7.2.2.13]
ATP1B4 (100915285): protein ATP1B4 [K01540]
ATP1B2 (100915426): sodium/potassium-transporting ATPase subunit beta-2 [K01540]
ATP1B1 (100915602): sodium/potassium-transporting ATPase subunit beta-1 [K01540]
ATP1B3 (100935132): sodium/potassium-transporting ATPase subunit beta-3 isoform X1 [K01540]
FXYD2 (100929307): sodium/potassium-transporting ATPase subunit gamma isoform X2 [K01538]
ABCC8 (100915705): ATP-binding cassette sub-family C member 8 isoform X1 [K05032]
KCNJ11 (100916146): ATP-sensitive inward rectifier potassium channel 11 isoform X1 [K05004]
100926503: voltage-dependent L-type calcium channel subunit alpha-1C isoform X1 [K04850]
CACNA1D (100919750): voltage-dependent L-type calcium channel subunit alpha-1D isoform X1 [K04851]
CACNA1F (100927554): voltage-dependent L-type calcium channel subunit alpha-1F [K04853]
CACNA1S (100917433): voltage-dependent L-type calcium channel subunit alpha-1S [K04857]
CAMK2D (100913975): calcium/calmodulin-dependent protein kinase type II subunit delta isoform X1 [K04515; EC 2.7.11.17]
CAMK2G (100916233): calcium/calmodulin-dependent protein kinase type II subunit gamma isoform X1 [K04515; EC 2.7.11.17]
CAMK2B (100918427): calcium/calmodulin-dependent protein kinase type II subunit beta isoform X1 [K04515; EC 2.7.11.17]
CAMK2A (100934917): calcium/calmodulin-dependent protein kinase type II subunit alpha isoform X1 [K04515; EC 2.7.11.17]
KCNMA1 (100922504): LOW QUALITY PROTEIN: calcium-activated potassium channel subunit alpha-1 [K04936]
KCNU1 (100915819): potassium channel subfamily U member 1 isoform X1 [K05274]
KCNMB1 (100920082): calcium-activated potassium channel subunit beta-1 [K04937]
KCNMB2 (100931574): calcium-activated potassium channel subunit beta-2 [K04938]
KCNMB3 (100933996): calcium-activated potassium channel subunit beta-3 [K04939]
KCNMB4 (100921179): calcium-activated potassium channel subunit beta-4 [K04941]
KCNN1 (100926109): small conductance calcium-activated potassium channel protein 1 isoform X1 [K04942]
KCNN2 (100931280): small conductance calcium-activated potassium channel protein 2 isoform X2 [K04943]
KCNN3 (100926229): small conductance calcium-activated potassium channel protein 3 isoform X1 [K04944]
KCNN4 (100918545): intermediate conductance calcium-activated potassium channel protein 4 isoform X1 [K04945]
GCG (100934688): glucagon isoform X1 [K05259]
GLP1R (100934009): glucagon-like peptide 1 receptor [K04581]
GIP (105750388): gastric inhibitory polypeptide [K05258]
GPR119 (100919982): glucose-dependent insulinotropic receptor [K08424]
ADCYAP1 (100917392): pituitary adenylate cyclase-activating polypeptide isoform X2 [K05262]
ADCYAP1R1 (105749702): pituitary adenylate cyclase-activating polypeptide type I receptor isoform X1 [K04587]
GNAS (100930666): guanine nucleotide-binding protein G(s) subunit alpha [K04632]
ADCY1 (100922193): adenylate cyclase type 1 [K08041; EC 4.6.1.1]
ADCY2 (100922434): adenylate cyclase type 2 [K08042; EC 4.6.1.1]
ADCY3 (100925657): adenylate cyclase type 3 [K08043; EC 4.6.1.1]
ADCY4 (100920243): adenylate cyclase type 4 isoform X1 [K08044; EC 4.6.1.1]
ADCY6 (100932634): adenylate cyclase type 6 isoform X1 [K08046; EC 4.6.1.1]
ADCY7 (100929278): adenylate cyclase type 7 isoform X3 [K08047; EC 4.6.1.1]
ADCY8 (100923926): adenylate cyclase type 8 isoform X1 [K08048; EC 4.6.1.1]
ADCY9 (100926025): adenylate cyclase type 9 isoform X2 [K08049; EC 4.6.1.1]
100913731: cAMP-dependent protein kinase catalytic subunit alpha-like [K04345; EC 2.7.11.11]
PRKACA (100915481): cAMP-dependent protein kinase catalytic subunit alpha [K04345; EC 2.7.11.11]
100929360: cAMP-dependent protein kinase catalytic subunit alpha [K04345; EC 2.7.11.11]
PRKACB (100934183): cAMP-dependent protein kinase catalytic subunit beta isoform X2 [K04345; EC 2.7.11.11]
CREB1 (100913327): cyclic AMP-responsive element-binding protein 1 isoform X1 [K05870]
ATF2 (100914193): cyclic AMP-dependent transcription factor ATF-2 isoform X3 [K04450]
ATF4 (100913697): cyclic AMP-dependent transcription factor ATF-4 [K04374]
CREB3L1 (100913890): cyclic AMP-responsive element-binding protein 3-like protein 1 [K09048]
CREB3 (100916355): cyclic AMP-responsive element-binding protein 3 [K09048]
CREB3L3 (100917654): cyclic AMP-responsive element-binding protein 3-like protein 3 isoform X1 [K09048]
CREB3L4 (100923082): cyclic AMP-responsive element-binding protein 3-like protein 4 [K09048]
CREB3L2 (100926416): cyclic AMP-responsive element-binding protein 3-like protein 2 [K09048]
CREB5 (100922067): cyclic AMP-responsive element-binding protein 5 isoform X1 [K09047]
ATF6B (100932966): cyclic AMP-dependent transcription factor ATF-6 beta isoform X1 [K09049]
PDX1 (100929652): pancreas/duodenum homeobox protein 1 [K07594]
RAPGEF4 (100933298): rap guanine nucleotide exchange factor 4 isoform X1 [K04351]
RIMS2 (100921307): regulating synaptic membrane exocytosis protein 2 isoform X23 [K15297]
PCLO (100914919): protein piccolo isoform X4 [K16882]
RAB3A (100927659): ras-related protein Rab-3A [K07882]
CCK (100925983): cholecystokinin [K05226]
CCKAR (100930299): cholecystokinin receptor type A [K04194]
CHRM3 (100916387): muscarinic acetylcholine receptor M3 [K04131]
FFAR1 (100925083): free fatty acid receptor 1 [K04325]
GNAQ (100916183): guanine nucleotide-binding protein G(q) subunit alpha isoform X1 [K04634]
GNA11 (100920179): guanine nucleotide-binding protein subunit alpha-11 [K04635]
PLCB3 (100922938): 1-phosphatidylinositol 4,5-bisphosphate phosphodiesterase beta-3 [K05858; EC 3.1.4.11]
PLCB2 (100929015): 1-phosphatidylinositol 4,5-bisphosphate phosphodiesterase beta-2 isoform X1 [K05858; EC 3.1.4.11]
PLCB4 (100934049): 1-phosphatidylinositol 4,5-bisphosphate phosphodiesterase beta-4 isoform X1 [K05858; EC 3.1.4.11]
PLCB1 (100934311): 1-phosphatidylinositol 4,5-bisphosphate phosphodiesterase beta-1 isoform X1 [K05858; EC 3.1.4.11]
ITPR3 (100916996): inositol 1,4,5-trisphosphate receptor type 3 isoform X2 [K04960]
RYR2 (100916914): ryanodine receptor 2 isoform X1 [K04962]
VAMP2 (100920124): vesicle-associated membrane protein 2 [K13504]
STX1A (100914393): syntaxin-1A [K04560]
SNAP25 (100931896): synaptosomal-associated protein 25 isoform X1 [K18211]
PRKCA (100913337): protein kinase C alpha type [K02677; EC 2.7.11.13]
PRKCB (100924022): protein kinase C beta type isoform X1 [K19662; EC 2.7.11.13]
PRKCG (100935225): protein kinase C gamma type [K19663; EC 2.7.11.13]
